EMBL GEMs Aneurinibacillus migulanus DSM 2895: Lysine metabolism
Organism: Aneurinibacillus migulanus DSM 2895
6 reactions and 4 genes.
The model file names no subsystems; reactions are grouped by the subsystem or pathway that their identifiers have in BiGG, VMH, KEGG or MetaCyc, so a group may be only a fragment of its pathway.

1. Lysine oxygenase, EC 1.13.12.2
   L-Lysine + O2 → CO2 + H+ + H2O + 5-Aminopentanamide  (cytosol)
   Genes: AF333_RS13275

2. APENTAMAH, EC 3.5.1.30
   H2O + 5-Aminopentanamide → 5-Aminopentanoate + Ammonia  (cytosol)
   Genes: AF333_RS16605

3. 5-aminopentanoate:2-oxoglutarate aminotransferase, EC 2.6.1.48
   2-Oxoglutarate + 5-Aminopentanoate ⇌ L-Glutamate + 5-Oxopentanoate  (cytosol)

4. Glutarate-semialdehyde:NAD+ oxidoreductase, EC 1.2.1.20
   H2O + NAD+ + 5-Oxopentanoate → 2 H+ + NADH + Glutarate  (cytosol)
   Genes: AF333_RS03160 or AF333_RS13995

5. Glutaryl-CoA synthetase, EC 6.2.1.6
   ATP + CoA + Glutarate → ADP + Phosphate + Glutaryl-CoA  (cytosol)

6. Glutaryl-CoA dehydrogenase (citosol), EC 1.3.99.7
   FAD + H+ + Glutaryl-CoA → Crotonoyl-CoA + CO2 + FADH2  (cytosol)